Organism: Leptospira weilii serovar Ranarum str. ICFT. Proteins placed by automatic annotation (unreviewed entries).

Member: lipid IVA 3-deoxy-D-manno-octulosonic acid transferase (EC 2.4.99.12). Genes: waaA (LEP1GSC060_0283, N1W875)
  lipid IVA (E. coli) + CMP-3-deoxy-beta-D-manno-octulosonate = alpha-Kdo-(2->6)-lipid IVA (E. coli) + CMP + H(+) [RHEA:28066]
Other members. Genes: LEP1GSC060_1593 (N1W7M5)

Pathway: LPS core biosynthesis (bacterial outer membrane biogenesis) in Leptospira weilii serovar Ranarum str. ICFT.
